Path2Models BMID000000141089: Various types of N-glycan biosynthesis
Organism: Pyrobaculum neutrophilum (strain DSM 2338 / JCM 9278 / V24Sta)
1 reaction and 1 gene.
The model assigns no subsystems; reactions are grouped by the KEGG pathway of their KEGG reaction, so a group may be only a fragment of its pathway. Arrows are two-way because the pipeline did not curate directions.

1. R05976_c (MNXR36248_i), EC 2.4.99.18
   Dolichyl diphosphate + MNXM9288 <=> Protein asparagine + MNXM9308  (intracellular)
   Genes: TNEU_RS08540